Ubiquinone and other terpenoid-quinone biosynthesis in Prevotella shahii JCM 12083
Subsystem of AGORA2 Prevotella shahii JCM 12083, a genome-scale metabolic model of Prevotella shahii JCM 12083, version 2.01. It holds 6 reactions and 9 genes.
Reactions are grouped by the subsystem they have in other AGORA2 strains.

- chorismate <=> Isochorismate in the cytoplasm. isochorismate synthase (EC 5.4.99.6), encoded by g.242275.CDS.812 or g.242275.CDS.68 or g.242275.CDS.812 or g.242275.CDS.68 or g.242275.CDS.68 or g.242275.CDS.812.
- 2-Oxoglutarate + proton + Isochorismate => 2-Succinyl-5-enolpyruvyl-6-hydroxy-3-cyclohexene-1-carboxylate + Carbon dioxide in the cytoplasm. 2-succinyl-5-enolpyruvyl-6-hydroxy-3-cyclohexene-1-carboxylic-acid synthase (EC 2.2.1.9), encoded by g.242275.CDS.722.
- S-Adenosyl-L-methionine + Demethylphylloquinone <=> S-Adenosyl-L-homocysteine + proton + phylloquinone in the cytoplasm. 2-heptaprenyl-1,4-naphthoquinone methyltransferase (EC 2.1.1.163) (EC 2.1.1.-), encoded by g.242275.CDS.2580 or g.242275.CDS.2714.
- 2-Succinyl-6-hydroxy-2,4-cyclohexadiene-1-carboxylate => Water + o-Succinylbenzoate in the cytoplasm. O-succinylbenzoate-CoA synthase (EC 4.2.1.-), encoded by g.242275.CDS.586.
- ATP + Coenzyme A + o-Succinylbenzoate => AMP + Diphosphate + O-Succinylbenzoyl-CoA in the cytoplasm. o-succinylbenzoate-CoA ligase (EC 6.2.1.26), encoded by g.242275.CDS.147.
- O-Succinylbenzoyl-CoA => Coenzyme A + 1,4-Dihydroxy-2-naphthoate in the cytoplasm. naphthoate synthase (EC 4.1.3.36), encoded by g.242275.CDS.560 or g.242275.CDS.612.

Genes: g.242275.CDS.812, g.242275.CDS.68, g.242275.CDS.560, g.242275.CDS.612, g.242275.CDS.2580, g.242275.CDS.2714, g.242275.CDS.722, g.242275.CDS.147, g.242275.CDS.586